Organism: Setaria viridis
Source: MapMan bin assignment (PLAZA 5.0)

Genes assigned to this bin (17):
LOC117845300, Sevir.1G014300, LOC117844578, LOC117853564, LOC117840025, LOC117852075, LOC117851451, Sevir.6G102732, LOC117863710, LOC117839784, LOC117833835, LOC117855269, LOC117843030, LOC117840900, LOC117846882, LOC117837104, LOC117851037

MapMan bin: Solute transport > channels > VIC superfamily > cyclic nucleotide-gated cation channel (CNGC)
Identifier: 24.3.2.4
Parent bin: Solute transport > channels > VIC superfamily
